# D-Amino acid metabolism - Shewanella maritima
KEGG pathway smai00470
Organism: Shewanella maritima (Prokaryotes > Bacteria > other Gammaproteobacteria > Shewanella)
Projected from a reference pathway through KEGG orthologs, so not all of it need apply to this organism.
Class: Metabolism > Metabolism of other amino acids

## Reactions
- L-Arginine <=> D-Arginine (R00567, EC 5.1.1.10). Catalysed by amino-acid racemase: EXU30_18450.
- L-Alanine <=> D-Alanine (R00401, EC 5.1.1.1). Catalysed by alanine racemase: alr (EXU30_06745).
- D-Alanine => D-Alanyl-D-alanine. ATP + 2 D-Alanine <=> ADP + Orthophosphate + D-Alanyl-D-alanine (R01150, EC 6.3.2.4). Catalysed by D-alanine-D-alanine ligase: EXU30_02190.
- L-Glutamine <=> D-Glutamine (R00579, EC 5.1.1.10). Catalysed by amino-acid racemase: EXU30_18450.
- D-Glutamine => D-Glutamate. D-Glutamine + H2O <=> D-Glutamate + Ammonia (R01579, EC 3.5.1.2). Catalysed by glutaminase: EXU30_03715.
- D-Glutamate => UDP-N-acetylmuramoyl-L-alanyl-D-glutamate. ATP + UDP-N-acetylmuramoyl-L-alanine + D-Glutamate <=> ADP + Orthophosphate + UDP-N-acetylmuramoyl-L-alanyl-D-glutamate (R02783, EC 6.3.2.9). Catalysed by UDP-N-acetylmuramoylalanine--D-glutamate ligase: EXU30_12000.
- L-Glutamate <=> D-Glutamate (R00260, EC 5.1.1.3). Catalysed by glutamate racemase: EXU30_09485.
- L-Serine <=> D-Serine (R00589, EC 5.1.1.10). Catalysed by amino-acid racemase: EXU30_18450.
- L-Ornithine <=> D-Ornithine (R00672, EC 5.1.1.10). Catalysed by amino-acid racemase: EXU30_18450.
- L-Cysteine <=> D-Cysteine (R00903, EC 5.1.1.10). Catalysed by amino-acid racemase: EXU30_18450.
- LL-2,6-Diaminoheptanedioate <=> meso-2,6-Diaminoheptanedioate (R02735, EC 5.1.1.7). Catalysed by diaminopimelate epimerase: EXU30_12995.
- meso-2,6-Diaminoheptanedioate => L-Lysine. meso-2,6-Diaminoheptanedioate <=> L-Lysine + CO2 (R00451, EC 4.1.1.20). Catalysed by diaminopimelate decarboxylase: lysA (EXU30_12990).
- L-Lysine <=> D-Lysine (R00460, EC 5.1.1.10). Catalysed by amino-acid racemase: EXU30_18450.
